guanosine ribonucleotides de novo biosynthesis

Organism: Manihot esculenta
Source: CassavaCyc table of unknown date (computationally predicted pathway/genome database)

Identifier: PWY-7221
Pathway class: Purine Riboucleotide De Novo Biosynthesis
Part of: superpathway of purine nucleotides de novo biosynthesis I; superpathway of guanosine nucleotides de novo biosynthesis I
Linked pathways: IMP -> Inosine-5'-phosphate Biosynthesis; GDP -> guanosine deoxyribonucleotides de novo biosynthesis I; GTP -> guanosine deoxyribonucleotides de novo biosynthesis II
Evidence in the reference record: experimental

Summary (from the reference record of this pathway):
The first purine nucleotide that is synthesized de novo is IMP. IMP is converted to XMP by the enzyme inosine 5'-monophosphate dehydrogenase, and the latter is converted to the first guanosine nucleotide, GMP, by the action of GMP synthetase, an enzyme that can use either glutamine or ammonia as substrate. GMP is phosphorylated to GDP and subsequently to GTP by the enzymes guanylate kinase and nucleoside diphosphate kinase, respectively. In bacterial systems genetic studies indicate that the majority of de novo purine biosynthetic genes are unlinked but may act as a single unit of regulation controlled by the `purR' repressor protein [PMID 2404765].

Reactions in order:
1. IMP + H2O + NAD+ <=> XMP + NADH + H+ (EC 1.1.1.205; IMP-DEHYDROG-RXN)
   enzyme: IMP dehydrogenase, encoded by Manes.03G079800
2. XMP + H2O + L-glutamine + ATP => 2 H+ + L-glutamate + GMP + diphosphate + AMP (EC 6.3.5.2; GMP-SYN-GLUT-RXN)
   enzyme: xanthosine-5'-phosphate:L-glutamine amido-ligase (AMP-forming), encoded by Manes.08G013300, Manes.02G019600
3. ATP + GMP <=> ADP + GDP (EC 2.7.4.8; GUANYL-KIN-RXN)
   enzyme: guanylate kinase, encoded by Manes.03G186400, Manes.08G049000, Manes.09G025300
4. ATP + GDP => ADP + GTP (EC 2.7.4.6; GDPKIN-RXN)
   enzyme: GDP kinase, encoded by Manes.14G055000, Manes.06G115500
   enzyme: nucleoside-diphosphate kinase, encoded by Manes.14G034500, Manes.05G056000, Manes.04G147100, Manes.02G009500, Manes.01G273800, Manes.01G048900

Genes (14): Manes.03G079800, Manes.08G013300, Manes.02G019600, Manes.03G186400, Manes.08G049000, Manes.09G025300, Manes.14G055000, Manes.14G034500, Manes.06G115500, Manes.05G056000, Manes.04G147100, Manes.02G009500, Manes.01G273800, Manes.01G048900
